Organism: Mycobacterium botniense. Proteins placed by automatic annotation (unreviewed entries).

Member: coproporphyrinogen III oxidase (coproporphyrin-forming) (EC 1.3.3.15). Genes: hemY (MBOT_36720, A0A7I9Y2V4)
  coproporphyrinogen III + 3 O2 = coproporphyrin III + 3 H2O2 [RHEA:43436]
Member: coproporphyrin ferrochelatase (EC 4.99.1.9). Genes: hemH (MBOT_34180, A0A7I9Y2E4)
  Fe-coproporphyrin III + 2 H(+) = coproporphyrin III + Fe(2+) [RHEA:49572]

Pathway: protoheme biosynthesis (porphyrin-containing compound metabolism) in Mycobacterium botniense.
